Bacterial secretion system - Flammeovirga pectinis
KEGG pathway fll03070
Organism: Flammeovirga pectinis (Prokaryotes > Bacteria > Bacteroidota > Flammeovirga)
The steps and any description are KEGG's general ones. This genome's genes are matched to them by orthology.
Only part of this genome's gene assignments is listed here.
Class: Environmental Information Processing > Membrane transport

Genes
* secA (EI427_01325): preprotein translocase subunit SecA [K03070; EC 7.4.2.8]
* secA (EI427_15865): preprotein translocase subunit SecA [K03070; EC 7.4.2.8]
* secE (EI427_14415): preprotein translocase subunit SecE [K03073]
* secG (EI427_09115): preprotein translocase subunit SecG [K03075]
* secY (EI427_00170): preprotein translocase subunit SecY [K03076]
* ftsY (EI427_19115): fused signal recognition particle receptor [K03110]
* tatC (EI427_12420): sec-independent protein translocase protein TatC [K03118]
* yajC (EI427_18780): preprotein translocase subunit YajC [K03210]
* yidC (EI427_09445): YidC/Oxa1 family membrane protein insertase [K03217]
* EI427_12015: protein translocase subunit SecDF [K12257]
* EI427_11700: TolC family protein [K12340]
* EI427_21540: TolC family protein [K12340]
